One subsystem of Path2Models BMID000000141716, a genome-scale metabolic model of Nanoarchaeum equitans (strain Kin4-M): 2 reactions and 1 gene.
The model assigns no subsystems; reactions are grouped by the KEGG pathway of their KEGG reaction, so a group may be only a fragment of its pathway. Arrows are two-way because the pipeline did not curate directions.

1. R07763, EC 1.1.1.100
   H(+) + 3-Oxostearoyl-[acp] + NADPH <=> 3-Hydroxyoctadecanoyl-[acp] + NADP(+)  (intracellular)
   Genes: NEQ306
   KEGG R07763

2. R07759, EC 1.1.1.-, 1.1.1.211, 1.1.1.330
   H(+) + 3-oxooctadecanoyl-CoA(4-) + NADPH <=> 3-hydroxyoctadecanoyl-CoA(4-) + NADP(+)  (intracellular)
   Genes: NEQ306
   KEGG R07759

Subsystem: Biosynthesis of unsaturated fatty acids